A KEGG organism pathway
Organism: Halodesulfurarchaeum formicicum HTSR1 (Prokaryotes > Archaea > Methanobacteriota > Halodesulfurarchaeum)
Projected from a reference pathway through KEGG orthologs, so not all of it need apply to this organism.

## Interactions and regulation (reference wiring, genes placed by orthology)
Key: -> activation, -| inhibition, => induced expression, =| repressed expression, --- binding, -+- dissociation, ..> indirect effect, -/- lost interaction, ... state change.
Zinc cation/Lead is linked to HTSR_0485 [zraS] (relation type not given)
Hydrogen is linked to HTSR_0657 [hupV] (relation type not given)
the complex of cheA + HTSR_0451 [mcp] group (HTSR_0451 [mcp], HTSR_0471 [mcp], HTSR_1363 [mcp], HTSR_0572 [mcp]) + cheW group (cheW, cheW2, cheW3, cheW4) -> cheY; cheB (phosphorylation)
cheB -| HTSR_0451 [mcp] group (demethylation)
cheR -> HTSR_0451 [mcp] group (methylation)
Oxygen is linked to HTSR_0822 [fixL] (relation type not given)

## Genes
pstS (HTSR_1928): phosphate ABC transporter, substrate-binding protein [K02040]
HTSR_1466: type II secretion system protein E [K02283; EC 7.4.2.8]
glnA (HTSR_1888): glutamine synthetase [K01915; EC 6.3.1.2]
HTSR_0485: multi-sensor signal transduction histidine kinase [K07709; EC 2.7.13.3]
fadA (HTSR_1165): 3-ketoacyl-CoA thiolase [K00626; EC 2.3.1.9]
HTSR_0657: Ni/Fe-hydrogenase large subunit [K23549; EC 1.12.99.6]
HTSR_0658: Ni/Fe-hydrogenase small subunit [K06282; EC 1.12.99.6]
cheR (HTSR_1374): chemotaxis protein CheR [K00575; EC 2.1.1.80]
HTSR_0451: methyl-accepting chemotaxis sensory transducer with Pas/Pac sensor [K03406]
HTSR_0471: methyl-accepting chemotaxis sensory transducer with Pas/Pac sensor [K03406]
HTSR_1363: methyl-accepting chemotaxis sensory transducer [K03406]
HTSR_0572: MCP domain-containing signal transducer [K03406]
cheW (HTSR_0450): chemotaxis protein CheW [K03408]
cheW2 (HTSR_0472): chemotaxis protein CheW [K03408]
cheW3 (HTSR_1362): chemotaxis protein CheW [K03408]
cheW4 (HTSR_1367): chemotaxis protein CheW [K03408]
cheA (HTSR_1370): chemotaxis protein CheA [K03407; EC 2.7.13.3]
cheY (HTSR_1368): chemotaxis protein CheY [K03413]
cheB (HTSR_1369): chemotaxis-specific methylesterase CheB [K03412; EC 3.1.1.61, 3.5.1.44]
HTSR_0822: signal-transducing histidine kinase/response regulator [K14986; EC 2.7.13.3]
HTSR_0807: cytochrome bd quinol oxidase subunit 1 [K00425; EC 7.1.1.7]
HTSR_0808: cytochrome bd quinol oxidase subunit 2 [K00426; EC 7.1.1.7]

Name of this pathway: Two-component system - Halodesulfurarchaeum formicicum HTSR1
KEGG pathway halh02020
Class: Environmental Information Processing > Signal transduction

Two-component signal transduction systems enable bacteria to sense, respond, and adapt to changes in their environment or in their intracellular state. Each two-component system consists of a sensor protein-histidine kinase (HK) and a response regulator (RR). In the prototypical two-component pathway, the sensor HK phosphorylates its own conserved His residue in response to a signal(s) in the environment. Subsequently, the phosphoryl group of HK is transferred onto a specific Asp residue on the RR. The activated RR can then effect changes in cellular physiology, often by regulating gene expression. Two-component pathways thus often enable cells to sense and respond to stimuli by inducing changes in transcription.
